MapMan bin: Nutrient uptake > sulfur assimilation > sulfite detoxification
Species: Brassica oleracea
Database: MapMan bin assignment (PLAZA 5.0)
Identifier: 25.2.2
Parent bin: Nutrient uptake > sulfur assimilation
Child terms with annotated genes: Nutrient uptake > sulfur assimilation > sulfite detoxification > sulfite oxidase (2)

Nutrient uptake > sulfur assimilation > sulfite detoxification > sulfite oxidase (2):
- BolC2t10871H
- BolC5t30091H
